Protein lipoylation via exogenous pathway in Rhodnius prolixus

Class: Protein modification. Proteins placed by automatic annotation (unreviewed entries).

Other members. Genes: RPRC006788 (T1HRW8), RPRC006828 (T1HS08)
